# Butanoate metabolism - Paucimonas lemoignei
KEGG pathway plg00650
Organism: Paucimonas lemoignei (Prokaryotes > Bacteria > Betaproteobacteria > Paucimonas)
Derived from the reference map by orthology, which does not show that the pathway is active here.
Class: Metabolism > Carbohydrate metabolism

## Ketone body biosynthesis, acetyl-CoA => acetoacetate/3-hydroxybutyrate/acetone (module M00088, partly present)
(1) Acetyl-CoA <=> Acetoacetyl-CoA. 2 Acetyl-CoA <=> CoA + Acetoacetyl-CoA (R00238, EC 2.3.1.9). Catalysed by acetyl-CoA C-acetyltransferase: thlA_1 (NCTC10937_02800), fadA_1 (NCTC10937_01853), thlA_2 (NCTC10937_04504), fadI (NCTC10937_04740).
(2) Acetoacetyl-CoA + Acetyl-CoA => (S)-3-Hydroxy-3-methylglutaryl-CoA. Reaction R01978. No gene is listed for this step.
(3) (S)-3-Hydroxy-3-methylglutaryl-CoA => Acetoacetate + Acetyl-CoA. (S)-3-Hydroxy-3-methylglutaryl-CoA <=> Acetyl-CoA + Acetoacetate (R01360, EC 4.1.3.4). Catalysed by hydroxymethylglutaryl-CoA lyase: yngG_1 (NCTC10937_01751), yngG_2 (NCTC10937_02516).
(4) Acetoacetate <=> (R)-3-Hydroxybutanoate. (R)-3-Hydroxybutanoate + NAD+ <=> Acetoacetate + NADH + H+ (R01361, EC 1.1.1.30). Catalysed by 3-hydroxybutyrate dehydrogenase: bdhA_1 (NCTC10937_02777).
(5) From the product of step 3: Acetoacetate => Acetone. Reaction R01366. No gene is listed for this step.

## Further reactions
- 4-Aminobutanoate <=> Succinate semialdehyde. 4-Aminobutanoate + 2-Oxoglutarate <=> Succinate semialdehyde + L-Glutamate (R01648, EC 2.6.1.19). Catalysed by 5-aminovalerate/4-aminobutyrate aminotransferase: gabT_2 (NCTC10937_05064).
- Succinate semialdehyde => Succinate. Succinate semialdehyde + NAD+ + H2O <=> Succinate + NADH + H+ (R00713, EC 1.2.1.16, 1.2.1.24). Catalysed by succinate-semialdehyde dehydrogenase / glutarate-semialdehyde dehydrogenase: gabD_1 (NCTC10937_02965), gabD_2 (NCTC10937_05066); succinate-semialdehyde dehydrogenase: sad (NCTC10937_02714).
- Succinate semialdehyde => Succinate. Succinate semialdehyde + NADP+ + H2O <=> Succinate + NADPH + H+ (R00714, EC 1.2.1.16, 1.2.1.79). Catalysed by succinate-semialdehyde dehydrogenase / glutarate-semialdehyde dehydrogenase: gabD_1, gabD_2; succinate-semialdehyde dehydrogenase: sad.
- Acetoacetate <=> Acetoacetyl-CoA. Succinyl-CoA + Acetoacetate <=> Succinate + Acetoacetyl-CoA (R00410, EC 2.8.3.5). Catalysed by 3-oxoacid CoA-transferase subunit A: scoA (NCTC10937_03583); 3-oxoacid CoA-transferase subunit B: scoB (NCTC10937_03584).
- Succinate <=> Fumarate. Quinone + Succinate <=> Hydroquinone + Fumarate (R02164, EC 1.3.5.1). Catalysed by succinate dehydrogenase flavoprotein subunit: sdhA (NCTC10937_03293); succinate dehydrogenase iron-sulfur subunit: sdhB (NCTC10937_03292); succinate dehydrogenase cytochrome b subunit: sdhC (NCTC10937_03295); succinate dehydrogenase membrane anchor subunit: sdhD (NCTC10937_03294).
- Pyruvate => (S)-2-Acetolactate. (S)-2-Acetolactate + CO2 <=> 2 Pyruvate (R00226, EC 2.2.1.6). Catalysed by acetolactate synthase I/II/III large subunit: ilvI (NCTC10937_04477); acetolactate synthase I/III small subunit: ilvH (NCTC10937_04476).
- Crotonoyl-CoA <=> (S)-3-Hydroxybutanoyl-CoA. (S)-3-Hydroxybutanoyl-CoA <=> Crotonoyl-CoA + H2O (R03026, EC 4.2.1.17). Catalysed by enoyl-CoA hydratase: echA8_2 (NCTC10937_02799); 3-hydroxyacyl-CoA dehydrogenase / enoyl-CoA hydratase / 3-hydroxybutyryl-CoA epimerase: fadJ (NCTC10937_01854); 3-hydroxyacyl-CoA dehydrogenase / enoyl-CoA hydratase / 3-hydroxybutyryl-CoA epimerase / enoyl-CoA isomerase: fadB (NCTC10937_01944).
- (S)-3-Hydroxybutanoyl-CoA <=> Acetoacetyl-CoA. (S)-3-Hydroxybutanoyl-CoA + NAD+ <=> Acetoacetyl-CoA + NADH + H+ (R01975, EC 1.1.1.35). Catalysed by 3-hydroxyacyl-CoA dehydrogenase / enoyl-CoA hydratase / 3-hydroxybutyryl-CoA epimerase: fadJ; 3-hydroxyacyl-CoA dehydrogenase / enoyl-CoA hydratase / 3-hydroxybutyryl-CoA epimerase / enoyl-CoA isomerase: fadB.
- (S)-3-Hydroxybutanoyl-CoA <=> (R)-3-Hydroxybutanoyl-CoA (R03276, EC 5.1.2.3). Catalysed by 3-hydroxyacyl-CoA dehydrogenase / enoyl-CoA hydratase / 3-hydroxybutyryl-CoA epimerase: fadJ; 3-hydroxyacyl-CoA dehydrogenase / enoyl-CoA hydratase / 3-hydroxybutyryl-CoA epimerase / enoyl-CoA isomerase: fadB.
- (R)-3-Hydroxybutanoyl-CoA <=> Acetoacetyl-CoA. (R)-3-Hydroxybutanoyl-CoA + NADP+ <=> Acetoacetyl-CoA + NADPH + H+ (R01977, EC 1.1.1.36). Catalysed by acetoacetyl-CoA reductase: phaB (NCTC10937_03067).
- (R)-3-Hydroxybutanoyl-CoA <=> Crotonoyl-CoA. (R)-3-Hydroxybutanoyl-CoA <=> Crotonoyl-CoA + H2O (R03027, EC 4.2.1.55). Catalysed by 3-hydroxybutyryl-CoA dehydratase: phaJ (NCTC10937_04160).
- (R)-3-Hydroxybutanoyl-CoA <=> Poly-beta-hydroxybutyrate. n (R)-3-Hydroxybutanoyl-CoA <=> Poly-beta-hydroxybutyrate + n CoA (R04254, EC 2.3.1.304). Catalysed by poly[(R)-3-hydroxyalkanoate] polymerase subunit PhaC: phaC (NCTC10937_00591), phbC (NCTC10937_00593).
- 2-Hydroxyglutarate <=> 2-Hydroxyglutaryl-CoA. Acetyl-CoA + 2-Hydroxyglutarate <=> Acetate + 2-Hydroxyglutaryl-CoA (R04000, EC 2.8.3.12). Catalysed by glutaconate CoA-transferase, subunit A: catI (NCTC10937_01257); glutaconate CoA-transferase, subunit B: gctB (NCTC10937_01258).
- Succinyl-CoA <=> Succinate. Succinyl-CoA + Acetate <=> Acetyl-CoA + Succinate (R10343, EC 2.8.3.18). Catalysed by succinyl-CoA:acetate CoA-transferase: scpC (NCTC10937_05170).

## Compounds on the reference map, across all species
Pyruvate; Acetyl-CoA; L-Glutamate; 2-Oxoglutarate; Succinate; Succinyl-CoA; Fumarate; Methanol; Butanoyl-CoA; Acetoacetate; Acetone; Succinate semialdehyde; Butanoic acid; Acetoacetyl-CoA; 4-Aminobutanoate; (S)-3-Hydroxy-3-methylglutaryl-CoA; (R)-Malate; Diacetyl; (R)-Acetoin; Crotonoyl-CoA; 4-Hydroxybutanoic acid; (R)-3-Hydroxybutanoate; (S)-3-Hydroxybutanoyl-CoA; Maleic acid; Butanal; (S)-Acetoin; Propan-2-ol; Vinylacetyl-CoA; Glutaconyl-1-CoA; Butanoylphosphate; 2-Hydroxyglutarate; (R,R)-Butane-2,3-diol; (S,S)-Butane-2,3-diol; 2-Hydroxyglutaryl-CoA; (R)-3-Hydroxybutanoyl-CoA; (R)-3-((R)-3-Hydroxybutanoyloxy)butanoate; (S)-2-Acetolactate; 1-Butanol; Poly-beta-hydroxybutyrate; 3-Butynoate; 3-Butyn-1-al; 3-Butyn-1-ol; 4-Hydroxybutyryl-CoA; Methyl acetate; meso-2,3-Butanediol; Propane; Butane

## Related pathways
- Glycolysis / Gluconeogenesis; Citrate cycle (TCA cycle); Alanine, aspartate and glutamate metabolism; Arginine and proline metabolism; Pyruvate metabolism; Vitamin B6 metabolism
